MapMan bin: Cytoskeleton organisation > microtubular network > Kinesin microtubule-based motor protein activities > motor protein (Kinesin-1)
Species: Oryza sativa ssp. indica
Database: MapMan bin assignment (PLAZA 5.0)
Identifier: 20.1.3.1
Parent bin: Cytoskeleton organisation > microtubular network > Kinesin microtubule-based motor protein activities

Genes assigned to this bin (1):
- OsR498G0815078900.01
